Methionine biosynthesis in Salmonella enterica sub enterica serovar Typhimurium LT2

Genome GCF_000006945.2 (Gammaproteobacteria); 7 of 10 orthologous groups present.

- ThrA, Homoserine dehydrogenase (COG0460; EC 1.1.1.3): STM0002 (NP_459007.1, 820 aa), STM4101 (NP_462982.1, 810 aa)
- MetA, Homoserine O-succinyltransferase (COG1897; EC 2.3.1.46): STM4182 (NP_463047.1, 309 aa)
- MetC, Cystathionine gamma-synthase (COG0626; EC 2.5.1.48): STM3161 (NP_462076.1, 395 aa), STM3624A (NP_462526.1, 46 aa), STM4100 (NP_462981.1, 386 aa)
- MetE, Methionine synthase II (cobalamin-independent) (COG0620; EC 2.1.1.14): STM3965 (NP_462850.1, 754 aa)
- MetH1, Methionine synthase I (cobalamin-dependent), methyltransferase domain (COG0646; EC 2.1.1.13): STM4188 (NP_463053.3, 1256 aa)
- MetH2, Methionine synthase I, cobalamin-binding domain (COG1410; EC 2.1.1.13): STM4188 (NP_463053.3, 1256 aa)
- MetK, S-adenosylmethionine synthetase (COG0192; EC 2.5.1.6): STM3090 (NP_462006.1, 384 aa)
Not found in this genome: MET2 (COG2021), MET17 (COG2873), MetK2 (COG1812)
